A KEGG organism pathway
Organism: Hydrogenovibrio thermophilus (Prokaryotes > Bacteria > other Gammaproteobacteria > Hydrogenovibrio)
Derived from the reference map by orthology, which does not show that the pathway is active here.

## Genes
* EPV75_07245: exo-alpha-sialidase [K01186; EC 3.2.1.18]

The pathway described above: Other glycan degradation - Hydrogenovibrio thermophilus
KEGG pathway htr00511
Class: Metabolism > Glycan biosynthesis and metabolism
